AGORA2 Escherichia fergusonii ATCC 35469: Ascorbate and aldarate metabolism
Organism: Escherichia fergusonii ATCC 35469
7 reactions and 8 genes.

- 2-Dehydro-3-deoxy-L-pentonate -> 2,5-Dioxopentanoate + H2O in the cytosol. 2-Dehydro-3-deoxy-L-arabinonate hydro-lyase (EC 4.2.1.43), encoded by g.2499.peg.1581 or g.2499.peg.1046. MetaNetX MNXR7131.
- L-ascorbate-6-phosphate + H2O -> 3-keto-L-gulonate-6-phosphate + H+ in the cytosol. L-ascorbate 6-phosphate lactonase (EC 3.1.1.-), encoded by g.2499.peg.3749. MetaNetX MNXR68413.
- D-Galactarate -> 5-Dehydro-4-deoxy-D-glucarate + H2O in the cytosol. galactarate dehydratase (EC 4.2.1.42), encoded by g.2499.peg.3405 or g.2499.peg.2480. MetaNetX MNXR2498.
- 5-Dehydro-4-deoxy-D-glucarate -> 2-Hydroxy-3-oxopropanoate + Pyruvate in the cytosol. 5-dehydro-4-deoxyglucarate aldolase (EC 4.1.2.20), encoded by g.2499.peg.3828. MetaNetX MNXR2674.
- 2-Hydroxy-3-oxopropanoate + Pyruvate <-> 2-Dehydro-3-deoxy-D-glucarate in the cytosol. 2-dehydro-3-deoxyglucarate aldolase (EC 4.1.2.20), encoded by g.2499.peg.3828. MetaNetX MNXR6097.
- D-glucarate(2-) -> 5-Dehydro-4-deoxy-D-glucarate + H2O in the cytosol. glucarate dehydratase (EC 4.2.1.40), encoded by g.2499.peg.1036 or g.2499.peg.1899. MetaNetX MNXR2675.
- D-glucarate(2-) -> 2-Dehydro-3-deoxy-D-glucarate + H2O in the cytosol. D-glucarate hydro-lyase (EC 4.2.1.40), encoded by g.2499.peg.1899 or g.2499.peg.1036. MetaNetX MNXR17798.